CTP biosynthesis via salvage pathway in [Borrelia] maritima

Class: Pyrimidine metabolism. Proteins placed by automatic annotation (unreviewed entries).

Sub-pathway: CTP from cytidine
Step 1 of 3: uridine/cytidine kinase (EC 2.7.1.48). Genes: udk (DB723_00075, A0A5J6WE23)
  cytidine + ATP = CMP + ADP + H(+) [RHEA:24674]
  uridine + ATP = UMP + ADP + H(+) [RHEA:16825]
